Purine metabolism - Myxocyprinus asiaticus (Chinese sucker)
KEGG pathway masi00230
Organism: Myxocyprinus asiaticus (Chinese sucker) (Eukaryotes > Animals > Fishes > Cypriniformes)
Genes are placed on KEGG's reference pathway by orthology. The organism may not use every step.
Class: Metabolism > Nucleotide metabolism

## De novo purine biosynthesis, PRPP + glutamine => IMP (module M00048, complete in this genome)
(1) 5-Phospho-alpha-D-ribose 1-diphosphate + L-Glutamine => 5-Phosphoribosylamine. 5-Phosphoribosylamine + Diphosphate + L-Glutamate <=> L-Glutamine + 5-Phospho-alpha-D-ribose 1-diphosphate + H2O (R01072, EC 2.4.2.14). Catalysed by amidophosphoribosyltransferase: 127410007, 127415947.
(2) 5-Phosphoribosylamine => 5'-Phosphoribosylglycinamide. ATP + 5-Phosphoribosylamine + Glycine <=> ADP + Orthophosphate + 5'-Phosphoribosylglycinamide (R04144, EC 6.3.4.13). Catalysed by phosphoribosylamine--glycine ligase / phosphoribosylglycinamide formyltransferase / phosphoribosylformylglycinamidine cyclo-ligase: gart (127445337), 127443362.
(3) 5'-Phosphoribosylglycinamide => 5'-Phosphoribosyl-N-formylglycinamide. 10-Formyltetrahydrofolate + 5'-Phosphoribosylglycinamide <=> Tetrahydrofolate + 5'-Phosphoribosyl-N-formylglycinamide (R04325, EC 2.1.2.2). Catalysed by phosphoribosylamine--glycine ligase / phosphoribosylglycinamide formyltransferase / phosphoribosylformylglycinamidine cyclo-ligase: gart, 127443362.
(4) 5'-Phosphoribosyl-N-formylglycinamide => 2-(Formamido)-N1-(5'-phosphoribosyl)acetamidine. ATP + 5'-Phosphoribosyl-N-formylglycinamide + L-Glutamine + H2O <=> ADP + Orthophosphate + 2-(Formamido)-N1-(5'-phosphoribosyl)acetamidine + L-Glutamate (R04463, EC 6.3.5.3). Catalysed by phosphoribosylformylglycinamidine synthase: pfas (127410189).
(5) 2-(Formamido)-N1-(5'-phosphoribosyl)acetamidine => Aminoimidazole ribotide. ATP + 2-(Formamido)-N1-(5'-phosphoribosyl)acetamidine <=> ADP + Orthophosphate + Aminoimidazole ribotide (R04208, EC 6.3.3.1). Catalysed by phosphoribosylamine--glycine ligase / phosphoribosylglycinamide formyltransferase / phosphoribosylformylglycinamidine cyclo-ligase: gart, 127443362.
(6) Aminoimidazole ribotide => 5-Carboxyamino-1-(5-phospho-D-ribosyl)imidazole. Reaction R07404. No gene is listed for this step.
(7) 5-Carboxyamino-1-(5-phospho-D-ribosyl)imidazole <=> 1-(5-Phospho-D-ribosyl)-5-amino-4-imidazolecarboxylate. Reaction R07405. No gene is listed for this step.
Alternative to steps 6-7: Aminoimidazole ribotide <=> 1-(5-Phospho-D-ribosyl)-5-amino-4-imidazolecarboxylate. 1-(5-Phospho-D-ribosyl)-5-amino-4-imidazolecarboxylate <=> Aminoimidazole ribotide + CO2 (R04209, EC 4.1.1.21). Catalysed by phosphoribosylaminoimidazole carboxylase / phosphoribosylaminoimidazole-succinocarboxamide synthase: 127410005, 127415945.
(8) 1-(5-Phospho-D-ribosyl)-5-amino-4-imidazolecarboxylate <=> 1-(5'-Phosphoribosyl)-5-amino-4-(N-succinocarboxamide)-imidazole. ATP + 1-(5-Phospho-D-ribosyl)-5-amino-4-imidazolecarboxylate + L-Aspartate <=> ADP + Orthophosphate + 1-(5'-Phosphoribosyl)-5-amino-4-(N-succinocarboxamide)-imidazole (R04591, EC 6.3.2.6). Catalysed by phosphoribosylaminoimidazole carboxylase / phosphoribosylaminoimidazole-succinocarboxamide synthase: 127410005, 127415945.
(9) 1-(5'-Phosphoribosyl)-5-amino-4-(N-succinocarboxamide)-imidazole <=> 1-(5'-Phosphoribosyl)-5-amino-4-imidazolecarboxamide. 1-(5'-Phosphoribosyl)-5-amino-4-(N-succinocarboxamide)-imidazole <=> Fumarate + 1-(5'-Phosphoribosyl)-5-amino-4-imidazolecarboxamide (R04559, EC 4.3.2.2). Catalysed by adenylosuccinate lyase: 127451402.
(10) 1-(5'-Phosphoribosyl)-5-amino-4-imidazolecarboxamide => 1-(5'-Phosphoribosyl)-5-formamido-4-imidazolecarboxamide. 10-Formyltetrahydrofolate + 1-(5'-Phosphoribosyl)-5-amino-4-imidazolecarboxamide <=> Tetrahydrofolate + 1-(5'-Phosphoribosyl)-5-formamido-4-imidazolecarboxamide (R04560, EC 2.1.2.3). Catalysed by phosphoribosylaminoimidazolecarboxamide formyltransferase / IMP cyclohydrolase: atic (127443504).
(11) 1-(5'-Phosphoribosyl)-5-formamido-4-imidazolecarboxamide <=> IMP. IMP + H2O <=> 1-(5'-Phosphoribosyl)-5-formamido-4-imidazolecarboxamide (R01127, EC 3.5.4.10). Catalysed by phosphoribosylaminoimidazolecarboxamide formyltransferase / IMP cyclohydrolase: atic.

## Adenine ribonucleotide degradation, AMP => Urate (module M00958, complete in this genome)
(1) AMP => IMP. AMP + H2O <=> IMP + Ammonia (R00181, EC 3.5.4.6). Catalysed by AMP deaminase: 127424488, 127412686, 127456391, 127438170, ampd3a (127445230), 127439114, 127414949, 127415025, ampd3b (127417301).
(2) IMP => Inosine. IMP + H2O <=> Inosine + Orthophosphate (R01126, EC 3.1.3.5). Catalysed by 5'-nucleotidase: 127412163, 127424603, nt5c1ba (127412518), 127437279, 127444310, 127425746, 127444926, 127413793, 127413820, 127426638, 127432750, 127434013, nt5c1bb (127410220), 127423181, 127435718; 5'-nucleotidase: nt5e (127415817).
(3) From the substrate of step 1: AMP => Adenosine. AMP + H2O <=> Adenosine + Orthophosphate (R00183, EC 3.1.3.5). Catalysed by 5'-nucleotidase: 127412163, 127424603, nt5c1ba, 127437279, 127444310, 127425746, 127444926, 127413793, 127413820, 127426638, 127432750, 127434013, nt5c1bb, 127423181, 127435718; 5'-nucleotidase: nt5e.
(4) Adenosine => Inosine. Adenosine + H2O <=> Inosine + Ammonia (R01560, EC 3.5.4.4). Catalysed by adenosine deaminase: 127419522, 127419614; purine-nucleoside/S-methyl-5'-thioadenosine phosphorylase / adenosine deaminase: lacc1 (127447044), 127448559; adenosine deaminase CECR1: ada2a (127436148), ada2b (127436406).
(5) Inosine <=> Hypoxanthine. Inosine + Orthophosphate <=> Hypoxanthine + alpha-D-Ribose 1-phosphate (R01863, EC 2.4.2.1). Catalysed by purine-nucleoside phosphorylase: 127455980, 127426349, 127427831, pnp4b (127452942), 127453198, 127441355, 127454004, pnp6 (127416979), 127448994, pnp5b (127443046); purine-nucleoside/S-methyl-5'-thioadenosine phosphorylase / adenosine deaminase: lacc1, 127448559.
(6) Hypoxanthine => Xanthine. Hypoxanthine + NAD+ + H2O <=> Xanthine + NADH + H+ (R01768, EC 1.17.1.4). Catalysed by xanthine dehydrogenase/oxidase: xdh (127455270), 127411091. Alternatively: Hypoxanthine + Oxygen + H2O <=> Xanthine + Hydrogen peroxide (R01769, EC 1.17.3.2). Catalysed by xanthine dehydrogenase/oxidase: xdh, 127411091.
(7) Xanthine => Urate. Xanthine + NAD+ + H2O <=> Urate + NADH + H+ (R02103, EC 1.17.1.4). Catalysed by xanthine dehydrogenase/oxidase: xdh, 127411091. Alternatively: Xanthine + H2O + Oxygen <=> Urate + Hydrogen peroxide (R02107, EC 1.17.3.2). Catalysed by xanthine dehydrogenase/oxidase: xdh, 127411091.

## Purine degradation, xanthine => urea (module M00546, complete in this genome)
(1) Xanthine => Urate. Reaction R02103 (xdh, 127411091), as in step 7 of module M00958. Alternatively: Reaction R02107 (xdh, 127411091), as in step 7 of module M00958.
(2) Urate => 5-Hydroxyisourate. Urate + Oxygen + H2O <=> 5-Hydroxyisourate + Hydrogen peroxide (R02106, EC 1.7.3.3). Catalysed by urate oxidase: uox (127426448).
(3) 5-Hydroxyisourate => 5-Hydroxy-2-oxo-4-ureido-2,5-dihydro-1H-imidazole-5-carboxylate. 5-Hydroxyisourate + H2O <=> 5-Hydroxy-2-oxo-4-ureido-2,5-dihydro-1H-imidazole-5-carboxylate (R06601, EC 3.5.2.17). Catalysed by 5-hydroxyisourate hydrolase: 127437480, uraha (127417363), urahb (127436320).
(4) 5-Hydroxy-2-oxo-4-ureido-2,5-dihydro-1H-imidazole-5-carboxylate => (S)-Allantoin. 5-Hydroxy-2-oxo-4-ureido-2,5-dihydro-1H-imidazole-5-carboxylate <=> (S)-Allantoin + CO2 (R06604, EC 4.1.1.97). Catalysed by 2-oxo-4-hydroxy-4-carboxy-5-ureidoimidazoline decarboxylase: urad (127434571).
(5) (S)-Allantoin <=> Allantoate. (S)-Allantoin + H2O <=> Allantoate (R02425, EC 3.5.2.5). Catalysed by allantoinase: zgc:103559 (127445730).
(6) Allantoate <=> Urea. Allantoate + H2O <=> (S)-Ureidoglycolate + Urea (R02422, EC 3.5.3.4). Catalysed by allantoicase: 127410163.

## Adenine ribonucleotide biosynthesis, IMP => ADP,ATP (module M00049, complete in this genome)
(1) IMP => N6-(1,2-Dicarboxyethyl)-AMP. GTP + IMP + L-Aspartate <=> GDP + Orthophosphate + N6-(1,2-Dicarboxyethyl)-AMP (R01135, EC 6.3.4.4). Catalysed by adenylosuccinate synthase: 127430483, adss1 (127455193), 127413675, 127428650, 127410719, 127411772.
(2) N6-(1,2-Dicarboxyethyl)-AMP => AMP. N6-(1,2-Dicarboxyethyl)-AMP <=> Fumarate + AMP (R01083, EC 4.3.2.2). Catalysed by adenylosuccinate lyase: 127451402.
(3) AMP <=> ADP. ATP + AMP <=> 2 ADP (R00127, EC 2.7.4.3). Catalysed by adenylate kinase: 127449409, 127424956, 127426422, 127420823, 127439665, 127439711, 127446344, 127428370, 127441616, 127441992, ak7b (127454775), 127436185; adenylate kinase: 127426711, 127439987; adenylate/nucleoside-diphosphate kinase: ak9 (127416178). Alternatively: Nucleoside triphosphate + AMP <=> NDP + ADP (R00333, EC 2.7.4.10). Catalysed by nucleoside-triphosphate--adenylate kinase: 127432554, 127433834.
(4) ADP <=> ATP. ATP + NDP <=> ADP + Nucleoside triphosphate (R00331, EC 2.7.4.6). Catalysed by nucleoside-diphosphate kinase: 127425153, 127450306, 127451383, 127421072, 127446362, nme4 (127452016), 127427288, 127409820, 127416219, 127423391; adenylate/nucleoside-diphosphate kinase: ak9.

## Guanine ribonucleotide biosynthesis, IMP => GDP,GTP (module M00050, complete in this genome)
(1) IMP => Xanthosine 5'-phosphate. IMP + NAD+ + H2O <=> Xanthosine 5'-phosphate + NADH + H+ (R01130, EC 1.1.1.205). Catalysed by IMP dehydrogenase: 127436699, impdh2 (127424696), impdh1a (127456298), 127414496, 127434839, 127416892.
(2) Xanthosine 5'-phosphate => GMP. ATP + Xanthosine 5'-phosphate + Ammonia <=> AMP + Diphosphate + GMP (R01230, EC 6.3.5.2). Catalysed by GMP synthase (glutamine-hydrolysing): 127456360, 127416652. Alternatively: ATP + Xanthosine 5'-phosphate + L-Glutamine + H2O <=> AMP + Diphosphate + GMP + L-Glutamate (R01231, EC 6.3.5.2). Catalysed by GMP synthase (glutamine-hydrolysing): 127456360, 127416652.
(3) GMP <=> GDP. ATP + GMP <=> ADP + GDP (R00332, EC 2.7.4.8). Catalysed by guanylate kinase: 127414827, 127440965, guk1a (127441971), 127424232.
(4) GDP <=> GTP. ATP + GDP <=> ADP + GTP (R00330, EC 2.7.4.6). Catalysed by nucleoside-diphosphate kinase: 127425153, 127450306, 127451383, 127421072, 127446362, nme4, 127427288, 127409820, 127416219, 127423391; adenylate/nucleoside-diphosphate kinase: ak9.

## Guanine ribonucleotide degradation, GMP => Urate (module M00959, complete in this genome)
(1) GMP => Guanosine. GMP + H2O <=> Guanosine + Orthophosphate (R01227, EC 3.1.3.5). Catalysed by 5'-nucleotidase: 127412163, 127424603, nt5c1ba, 127437279, 127444310, 127425746, 127444926, 127413793, 127413820, 127426638, 127432750, 127434013, nt5c1bb, 127423181, 127435718; 5'-nucleotidase: nt5e.
(2) Guanosine <=> Guanine. Guanosine + Orthophosphate <=> Guanine + alpha-D-Ribose 1-phosphate (R02147, EC 2.4.2.1). Catalysed by purine-nucleoside phosphorylase: 127455980, 127426349, 127427831, pnp4b, 127453198, 127441355, 127454004, pnp6, 127448994, pnp5b; purine-nucleoside/S-methyl-5'-thioadenosine phosphorylase / adenosine deaminase: lacc1, 127448559.
(3) Guanine => Xanthine. Guanine + H2O <=> Xanthine + Ammonia (R01676, EC 3.5.4.3). Catalysed by guanine deaminase: 127440106, 127424148.
(4) Xanthine => Urate. Reaction R02103 (xdh, 127411091), as in step 7 of module M00958. Alternatively: Reaction R02107 (xdh, 127411091), as in step 7 of module M00958.

## Deoxyribonucleotide biosynthesis, ADP/GDP/CDP/UDP => dATP/dGTP/dCTP/dUTP (module M00053, complete in this genome)
(1) ADP => dADP. dADP + Thioredoxin disulfide + H2O <=> Thioredoxin + ADP (R02017, EC 1.17.4.1). Catalysed by ribonucleoside-diphosphate reductase subunit M1: rrm1 (127431150), 127428994; ribonucleoside-diphosphate reductase subunit M2: 127425130, rrm2b (127420971), 127410141, 127416494.
(2) dADP <=> dATP. ATP + dADP <=> ADP + dATP (R01137, EC 2.7.4.6). Catalysed by nucleoside-diphosphate kinase: 127425153, 127450306, 127451383, 127421072, 127446362, nme4, 127427288, 127409820, 127416219, 127423391; adenylate/nucleoside-diphosphate kinase: ak9.
(3) New starting compound: GDP => dGDP. dGDP + Thioredoxin disulfide + H2O <=> GDP + Thioredoxin (R02019, EC 1.17.4.1). Catalysed by ribonucleoside-diphosphate reductase subunit M1: rrm1, 127428994; ribonucleoside-diphosphate reductase subunit M2: 127425130, rrm2b, 127410141, 127416494.
(4) dGDP <=> dGTP. ATP + dGDP <=> ADP + dGTP (R01857, EC 2.7.4.6). Catalysed by nucleoside-diphosphate kinase: 127425153, 127450306, 127451383, 127421072, 127446362, nme4, 127427288, 127409820, 127416219, 127423391; adenylate/nucleoside-diphosphate kinase: ak9.
(5) New starting compound: CDP => dCDP. dCDP + Thioredoxin disulfide + H2O <=> Thioredoxin + CDP (R02024, EC 1.17.4.1). Catalysed by ribonucleoside-diphosphate reductase subunit M1: rrm1, 127428994; ribonucleoside-diphosphate reductase subunit M2: 127425130, rrm2b, 127410141, 127416494.
(6) dCDP => dCTP. ATP + dCDP <=> ADP + dCTP (R02326, EC 2.7.4.6). Catalysed by nucleoside-diphosphate kinase: 127425153, 127450306, 127451383, 127421072, 127446362, nme4, 127427288, 127409820, 127416219, 127423391; adenylate/nucleoside-diphosphate kinase: ak9.
(7) New starting compound: UDP => dUDP. dUDP + Thioredoxin disulfide + H2O <=> Thioredoxin + UDP (R02018, EC 1.17.4.1). Catalysed by ribonucleoside-diphosphate reductase subunit M1: rrm1, 127428994; ribonucleoside-diphosphate reductase subunit M2: 127425130, rrm2b, 127410141, 127416494.
(8) dUDP => dUTP. ATP + dUDP <=> ADP + dUTP (R02331, EC 2.7.4.6). Catalysed by nucleoside-diphosphate kinase: 127425153, 127450306, 127451383, 127421072, 127446362, nme4, 127427288, 127409820, 127416219, 127423391; adenylate/nucleoside-diphosphate kinase: ak9.

## Further reactions
D-Ribose 5-phosphate => 5-Phospho-alpha-D-ribose 1-diphosphate. ATP + D-Ribose 5-phosphate <=> AMP + 5-Phospho-alpha-D-ribose 1-diphosphate (R01049, EC 2.7.6.1). Catalysed by ribose-phosphate pyrophosphokinase: 127417958, 127412812, 127432982, prps1a (127427088).
1-(5'-Phosphoribosyl)-5-amino-4-imidazolecarboxamide <=> 5-Amino-4-imidazolecarboxyamide. 1-(5'-Phosphoribosyl)-5-amino-4-imidazolecarboxamide + Diphosphate <=> 5-Amino-4-imidazolecarboxyamide + 5-Phospho-alpha-D-ribose 1-diphosphate (R04378, EC 2.4.2.7). Catalysed by adenine phosphoribosyltransferase: aprt (127454312).
Hypoxanthine => IMP. IMP + Diphosphate <=> Hypoxanthine + 5-Phospho-alpha-D-ribose 1-diphosphate (R01132, EC 2.4.2.8). Catalysed by hypoxanthine phosphoribosyltransferase: 127418275, hprt1 (127412900), 127437473, hprt1l (127436314).
Adenine <=> Deoxyadenosine. Deoxyadenosine + Orthophosphate <=> Adenine + 2-Deoxy-D-ribose 1-phosphate (R02557, EC 2.4.2.1). Catalysed by purine-nucleoside phosphorylase: 127455980, 127426349, 127427831, pnp4b, 127453198, 127441355, 127454004, pnp6, 127448994, pnp5b.
Deoxyadenosine => dAMP. ATP + Deoxyadenosine <=> ADP + dAMP (R02089, EC 2.7.1.76). Catalysed by deoxycitidine/deoxyadenosine/deoxyguanosine kinase: 127431143, zgc:110540 (127428651), dck (127428751).
dAMP <=> dADP. ATP + dAMP <=> ADP + dADP (R01547, EC 2.7.4.3). Catalysed by adenylate kinase: 127449409, 127424956, 127426422, 127420823, 127439665, 127439711, 127446344, 127428370, 127441616, 127441992, ak7b, 127436185; adenylate kinase: 127426711, 127439987; adenylate/nucleoside-diphosphate kinase: ak9.
dAMP <=> Deoxyadenosine. dAMP + H2O <=> Deoxyadenosine + Orthophosphate (R02088, EC 3.1.3.5, 3.1.3.89). Catalysed by 5'-nucleotidase: 127412163, 127424603, nt5c1ba, 127437279, 127444310, 127425746, 127444926, 127413793, 127413820, 127426638, 127432750, 127434013, nt5c1bb, 127423181, 127435718; 5'-deoxynucleotidase: 127456683; 5'-nucleotidase: nt5e.
Deoxyadenosine => Deoxyinosine. Deoxyadenosine + H2O <=> Deoxyinosine + Ammonia (R02556, EC 3.5.4.4). Catalysed by adenosine deaminase: 127419522, 127419614; adenosine deaminase CECR1: ada2a, ada2b.
Deoxyinosine <=> Hypoxanthine. Deoxyinosine + Orthophosphate <=> Hypoxanthine + 2-Deoxy-D-ribose 1-phosphate (R02748, EC 2.4.2.1). Catalysed by purine-nucleoside phosphorylase: 127455980, 127426349, 127427831, pnp4b, 127453198, 127441355, 127454004, pnp6, 127448994, pnp5b.
Adenine => 8-Hydroxyadenine. Adenine + NAD+ + H2O <=> 8-Hydroxyadenine + NADH + H+ (R12987, EC 1.17.1.4). Catalysed by xanthine dehydrogenase/oxidase: xdh, 127411091.
8-Hydroxyadenine => 2,8-Dihydroxyadenine. 8-Hydroxyadenine + NAD+ + H2O <=> 2,8-Dihydroxyadenine + NADH + H+ (R12988, EC 1.17.1.4). Catalysed by xanthine dehydrogenase/oxidase: xdh, 127411091.
8-Hydroxyadenine => 2,8-Dihydroxyadenine. 8-Hydroxyadenine + H2O + Oxygen <=> 2,8-Dihydroxyadenine + Hydrogen peroxide (R12990, EC 1.17.3.2). Catalysed by xanthine dehydrogenase/oxidase: xdh, 127411091.
Adenine => 8-Hydroxyadenine. Adenine + H2O + Oxygen <=> 8-Hydroxyadenine + Hydrogen peroxide (R12989, EC 1.17.3.2). Catalysed by xanthine dehydrogenase/oxidase: xdh, 127411091.
AMP <=> Adenine. AMP + Diphosphate <=> Adenine + 5-Phospho-alpha-D-ribose 1-diphosphate (R00190, EC 2.4.2.7). Catalysed by adenine phosphoribosyltransferase: aprt.
Adenosine <=> AMP. ATP + Adenosine <=> ADP + AMP (R00185, EC 2.7.1.20). Catalysed by adenosine kinase: 127412369, adkb (127423139).
Adenosine <=> Adenine. Adenosine + Orthophosphate <=> Adenine + alpha-D-Ribose 1-phosphate (R01561, EC 2.4.2.1). Catalysed by purine-nucleoside phosphorylase: 127455980, 127426349, 127427831, pnp4b, 127453198, 127441355, 127454004, pnp6, 127448994, pnp5b; purine-nucleoside/S-methyl-5'-thioadenosine phosphorylase / adenosine deaminase: lacc1, 127448559.
Xanthine => Xanthosine 5'-phosphate. Xanthosine 5'-phosphate + Diphosphate <=> Xanthine + 5-Phospho-alpha-D-ribose 1-diphosphate (R02142, EC 2.4.2.8). Catalysed by hypoxanthine phosphoribosyltransferase: 127418275, hprt1, 127437473, hprt1l.
Xanthosine 5'-phosphate => Xanthosine. Xanthosine 5'-phosphate + H2O <=> Xanthosine + Orthophosphate (R02719, EC 3.1.3.5). Catalysed by 5'-nucleotidase: 127412163, 127424603, nt5c1ba, 127437279, 127444310, 127425746, 127444926, 127413793, 127413820, 127426638, 127432750, 127434013, nt5c1bb, 127423181, 127435718; 5'-nucleotidase: nt5e.
Xanthosine <=> Xanthine. Xanthosine + Orthophosphate <=> Xanthine + alpha-D-Ribose 1-phosphate (R02297, EC 2.4.2.1). Catalysed by purine-nucleoside phosphorylase: 127455980, 127426349, 127427831, pnp4b, 127453198, 127441355, 127454004, pnp6, 127448994, pnp5b.
ADP => AMP. ADP + H2O <=> AMP + Orthophosphate (R00122, EC 3.6.1.5). Catalysed by apyrase: 127446095, 127426885, 127452565, 127423152, entpd3 (127454599), 127448853.
P1,P4-Bis(5'-adenosyl)tetraphosphate => ATP. P1,P4-Bis(5'-adenosyl)tetraphosphate + H2O <=> ATP + AMP (R00184, EC 3.6.1.17). Catalysed by bis(5'-nucleosidyl)-tetraphosphatase: nudt2 (127430937), 127428813.
ATP => ADP. ATP + H2O <=> ADP + Orthophosphate (R00086, EC 3.6.1.15, 3.6.1.5, 3.6.1.-). Catalysed by adenosinetriphosphatase: entpd2a.2 (127420043), entpd2a.1 (127439834), entpd2b (127428621); apyrase: 127446095, 127426885, 127452565, 127423152, entpd3, 127448853; nucleoside-triphosphatase: ntpcr (127414397).
ATP => AMP. ATP + H2O <=> AMP + Diphosphate (R00087, EC 3.6.1.9). Catalysed by ectonucleotide pyrophosphatase/phosphodiesterase family member 1/3: 127421610, 127415792, 127410025.
ATP => 3',5'-Cyclic AMP. ATP <=> 3',5'-Cyclic AMP + Diphosphate (R00089, EC 4.6.1.1). Catalysed by adenylate cyclase 1: adcy1b (127440716), 127410376, 127416510, 127442858; adenylate cyclase 2: adcy2b (127425459), 127421050, 127452715, 127453613; adenylate cyclase 3: 127452518, 127409986, 127454374; adenylate cyclase 5: 127446873, adcy5 (127448481); adenylate cyclase 6: 127419028, 127419228, 127419596, 127419944; adenylate cyclase 7: 127444080, 127453675; adenylate cyclase 8: 127455482, 127440439, 127415639, 127410295, 127411253, 127443123; adenylate cyclase 9: 127450214, 127438523, 127439009, adcy9b (127451971).
3',5'-Cyclic AMP => AMP. 3',5'-Cyclic AMP + H2O <=> AMP (R00191, EC 3.1.4.17, 3.1.4.53). Catalysed by cAMP-specific phosphodiesterase 4: 127449402, 127449952, 127425781, 127432571, pde4d (127414694), pde4ba (127446337), 127452095, 127433700, 127427639, 127441055, pde4ca (127441123), 127442471, 127442585, 127423904; cGMP-inhibited 3',5'-cyclic phosphodiesterase B: 127451979, 127410746; dual 3',5'-cyclic-AMP and -GMP phosphodiesterase 11: 127452767, 127447412, 127448343, 127454152; calcium/calmodulin-dependent 3',5'-cyclic nucleotide phosphodiesterase: pde1ca (127431806), 127447378, 127434639, 127447914, 127441635, 127443146; cGMP-dependent 3',5'-cyclic phosphodiesterase: 127421818, 127430055; high affinity cAMP-specific 3',5'-cyclic phosphodiesterase 7: 127432126, 127434350; high affinity cAMP-specific and IBMX-insensitive 3',5'-cyclic phosphodiesterase 8: 127430976, pde8a (127455947), 127428678, 127417432; cAMP and cAMP-inhibited cGMP 3',5'-cyclic phosphodiesterase 10: 127412503, 127413922; cGMP-inhibited 3',5'-cyclic phosphodiesterase A: 127436506, 127434819.
GMP => IMP. IMP + Ammonia + NADP+ <=> GMP + NADPH + H+ (R01134, EC 1.7.1.7). Catalysed by GMP reductase: 127430659, 127425747, 127421137, gmpr2 (127454767).
Guanine => GMP. GMP + Diphosphate <=> Guanine + 5-Phospho-alpha-D-ribose 1-diphosphate (R01229, EC 2.4.2.8). Catalysed by hypoxanthine phosphoribosyltransferase: 127418275, hprt1, 127437473, hprt1l.
GDP => GMP. GDP + H2O <=> GMP + Orthophosphate (R00328, EC 3.6.1.5, 3.6.1.6). Catalysed by apyrase: 127446095, 127426885, 127452565, 127423152, entpd3, 127448853; ectonucleoside triphosphate diphosphohydrolase 5/6: 127411331, entpd6 (127411391), entpd5a (127454870); soluble calcium-activated nucleotidase 1: cant1a (127450371), 127426499, 127452166, 127428122; ectonucleoside triphosphate diphosphohydrolase 4: 127415455, 127423963.
dGTP => dGMP. dGTP + H2O <=> dGMP + Diphosphate (R01855, EC 3.6.1.-). Catalysed by XTP/dITP diphosphohydrolase: 127416114, 127410411.
dGMP <=> Deoxyguanosine. dGMP + H2O <=> Deoxyguanosine + Orthophosphate (R01968, EC 3.1.3.5, 3.1.3.89). Catalysed by 5'-nucleotidase: 127412163, 127424603, nt5c1ba, 127437279, 127444310, 127425746, 127444926, 127413793, 127413820, 127426638, 127432750, 127434013, nt5c1bb, 127423181, 127435718; 5'-deoxynucleotidase: 127456683; 5'-nucleotidase: nt5e.
Deoxyguanosine <=> dGMP. ATP + Deoxyguanosine <=> ADP + dGMP (R01967, EC 2.7.1.113). Catalysed by deoxycitidine/deoxyadenosine/deoxyguanosine kinase: 127431143, zgc:110540, dck; deoxyguanosine kinase: dguok (127436020).
dGMP <=> dGDP. ATP + dGMP <=> ADP + dGDP (R02090, EC 2.7.4.8). Catalysed by guanylate kinase: 127414827, 127440965, guk1a, 127424232.
N6-Succino-2-amino-2'-deoxyadenylate => dZMP. N6-Succino-2-amino-2'-deoxyadenylate <=> dZMP + Fumarate (R12851, EC 4.3.2.2). Catalysed by adenylosuccinate lyase: 127451402.
dZMP => dZDP. dZMP + ATP <=> dZDP + ADP (R12852, EC 2.7.4.8). Catalysed by guanylate kinase: 127414827, 127440965, guk1a, 127424232.
dZDP => dZTP. dZDP + ATP <=> dZTP + ADP (R12853, EC 2.7.4.6). Catalysed by nucleoside-diphosphate kinase: 127425153, 127450306, 127451383, 127421072, 127446362, nme4, 127427288, 127409820, 127416219, 127423391.
Deoxyguanosine <=> Guanine. Deoxyguanosine + Orthophosphate <=> Guanine + 2-Deoxy-D-ribose 1-phosphate (R01969, EC 2.4.2.1). Catalysed by purine-nucleoside phosphorylase: 127455980, 127426349, 127427831, pnp4b, 127453198, 127441355, 127454004, pnp6, 127448994, pnp5b.
GTP => GDP. GTP + H2O <=> GDP + Orthophosphate (R00335, EC 3.6.1.5). Catalysed by apyrase: 127446095, 127426885, 127452565, 127423152, entpd3, 127448853.
GTP => GMP. GTP + H2O <=> GMP + Diphosphate (R00426, EC 3.6.1.9). Catalysed by ectonucleotide pyrophosphatase/phosphodiesterase family member 1/3: 127421610, 127415792, 127410025.
Guanosine 3'-diphosphate 5'-triphosphate <=> Guanosine 3',5'-bis(diphosphate). Guanosine 3'-diphosphate 5'-triphosphate + H2O <=> Guanosine 3',5'-bis(diphosphate) + Orthophosphate (R03409, EC 3.6.1.11). Catalysed by exopolyphosphatase: 127452930, 127453996.
Guanosine 3',5'-bis(diphosphate) <=> GDP. Guanosine 3',5'-bis(diphosphate) + H2O <=> GDP + Diphosphate (R00336, EC 3.1.7.2). Catalysed by guanosine-3',5'-bis(diphosphate) 3'-pyrophosphohydrolase: hddc3 (127445947).
GTP => 3',5'-Cyclic GMP. GTP <=> 3',5'-Cyclic GMP + Diphosphate (R00434, EC 4.6.1.1, 4.6.1.2). Catalysed by guanylate cyclase, other: 127417846, 127453405; adenylate cyclase 1: adcy1b, 127410376, 127416510, 127442858; adenylate cyclase 2: adcy2b, 127421050, 127452715, 127453613; adenylate cyclase 3: 127452518, 127409986, 127454374; adenylate cyclase 5: 127446873, adcy5; adenylate cyclase 6: 127419028, 127419228, 127419596, 127419944; adenylate cyclase 7: 127444080, 127453675; adenylate cyclase 8: 127455482, 127440439, 127415639, 127410295, 127411253, 127443123; adenylate cyclase 9: 127450214, 127438523, 127439009, adcy9b; guanylate cyclase soluble subunit alpha: gucy1a1 (127445165), 127422587, 127429606; guanylate cyclase soluble subunit beta: 127425846, gucy1b1 (127445167), 127429987; heat-stable enterotoxin receptor: gucy2ca (127449819), gucy2cb (127427236); guanylate cyclase 2D/E: 127439204, gucy2d (127429412); guanylate cyclase 2F: 127451375, gucy2f (127422209), 127429332, 127429872; atrial natriuretic peptide receptor 1: 127425577, 127420911, 127453069, npr1b (127454634); atrial natriuretic peptide receptor 2: 127420270, 127438887, 127433789, 127424226; guanylate cyclase 2G: 127426876, 127423213.
3',5'-Cyclic GMP => GMP. 3',5'-Cyclic GMP + H2O <=> GMP (R01234, EC 3.1.4.17, 3.1.4.35). Catalysed by rod cGMP-specific 3',5'-cyclic phosphodiesterase subunit alpha: pde6a (127413476); cGMP-inhibited 3',5'-cyclic phosphodiesterase B: 127451979, 127410746; dual 3',5'-cyclic-AMP and -GMP phosphodiesterase 11: 127452767, 127447412, 127448343, 127454152; calcium/calmodulin-dependent 3',5'-cyclic nucleotide phosphodiesterase: pde1ca, 127447378, 127434639, 127447914, 127441635, 127443146; rod cGMP-specific 3',5'-cyclic phosphodiesterase subunit beta: 127430746, 127428996; cone cGMP-specific 3',5'-cyclic phosphodiesterase subunit alpha': 127427384, pde6c (127423270); retinal rod rhodopsin-sensitive cGMP 3',5'-cyclic phosphodiesterase subunit delta: 127449383, 127445621; retinal rod rhodopsin-sensitive cGMP 3',5'-cyclic phosphodiesterase subunit gamma: pde6ga (127450288), 127426959, 127423581; retinal cone rhodopsin-sensitive cGMP 3',5'-cyclic phosphodiesterase subunit gamma: 127450069, 127451211, 127446216; high affinity cGMP-specific 3',5'-cyclic phosphodiesterase 9: pde9ab (127424746), 127439866, 127447041, 127422070, 127447593, 127447823; cGMP-specific 3',5'-cyclic phosphodiesterase: pde5ab (127445344), 127454026; cGMP-dependent 3',5'-cyclic phosphodiesterase: 127421818, 127430055; cAMP and cAMP-inhibited cGMP 3',5'-cyclic phosphodiesterase 10: 127412503, 127413922; cGMP-inhibited 3',5'-cyclic phosphodiesterase A: 127436506, 127434819.
GTP => P1,P4-Bis(5'-guanosyl) tetraphosphate. P1,P4-Bis(5'-guanosyl) tetraphosphate + H2O <=> GTP + GMP (R01232, EC 3.6.1.17). Catalysed by bis(5'-nucleosidyl)-tetraphosphatase: nudt2, 127428813.
P1,P3-Bis(5'-adenosyl) triphosphate => ADP. P1,P3-Bis(5'-adenosyl) triphosphate + H2O <=> ADP + AMP (R00187, EC 3.6.1.29). Catalysed by bis(5'-adenosyl)-triphosphatase: fhit (127426130); ectonucleotide pyrophosphatase/phosphodiesterase family member 4: 127410718, 127455024.
ITP => IDP. ITP + H2O <=> IDP + Orthophosphate (R00719, EC 3.6.1.5). Catalysed by apyrase: 127446095, 127426885, 127452565, 127423152, entpd3, 127448853.
IDP <=> ITP. ATP + IDP <=> ADP + ITP (R00722, EC 2.7.4.6). Catalysed by nucleoside-diphosphate kinase: 127425153, 127450306, 127451383, 127421072, 127446362, nme4, 127427288, 127409820, 127416219, 127423391; adenylate/nucleoside-diphosphate kinase: ak9.
ITP => IMP. ITP + H2O <=> IMP + Diphosphate (R00720, EC 3.6.1.66). Catalysed by XTP/dITP diphosphohydrolase: 127416114, 127410411.
IDP => IMP. IDP + H2O <=> IMP + Orthophosphate (R00961, EC 3.6.1.5, 3.6.1.6, 3.6.1.64). Catalysed by apyrase: 127446095, 127426885, 127452565, 127423152, entpd3, 127448853; ectonucleoside triphosphate diphosphohydrolase 5/6: 127411331, entpd6, entpd5a; soluble calcium-activated nucleotidase 1: cant1a, 127426499, 127452166, 127428122; ectonucleoside triphosphate diphosphohydrolase 4: 127415455, 127423963; U8 snoRNA-decapping enzyme: 127419383, 127420109.
ADP-ribose => D-Ribose 5-phosphate. ADP-ribose + H2O <=> AMP + D-Ribose 5-phosphate (R01054, EC 3.6.1.13, 3.6.1.53). Catalysed by manganese-dependent ADP-ribose/CDP-alcohol diphosphatase: adprm (127423156); ADP-ribose diphosphatase / 8-oxo-dGDP phosphatase / ADP-D-ribose pyrophosphorylase: nudt5 (127435377); ADP-ribose diphosphatase: 127450616, 127451946.
alpha-D-Ribose 1-phosphate <=> D-Ribose 5-phosphate (R01057, EC 5.4.2.2, 5.4.2.7). Catalysed by phosphoglucomutase: 127449662, 127446339, 127441043, 127442475; phosphoglucomutase / phosphopentomutase: pgm2 (127443387), 127444518.
P1,P4-Bis(5'-xanthosyl) tetraphosphate => XTP. P1,P4-Bis(5'-xanthosyl) tetraphosphate + H2O <=> XTP + Xanthosine 5'-phosphate (R02805, EC 3.6.1.17). Catalysed by bis(5'-nucleosidyl)-tetraphosphatase: nudt2, 127428813.
XTP => Xanthosine 5'-phosphate. XTP + H2O <=> Xanthosine 5'-phosphate + Diphosphate (R02720, EC 3.6.1.66). Catalysed by XTP/dITP diphosphohydrolase: 127416114, 127410411.
dIDP <=> dITP. ATP + dIDP <=> ADP + dITP (R03530, EC 2.7.4.6). Catalysed by nucleoside-diphosphate kinase: 127425153, 127450306, 127451383, 127421072, 127446362, nme4, 127427288, 127409820, 127416219, 127423391; adenylate/nucleoside-diphosphate kinase: ak9.
dITP => 2'-Deoxyinosine 5'-phosphate. dITP + H2O <=> 2'-Deoxyinosine 5'-phosphate + Diphosphate (R03531, EC 3.6.1.66). Catalysed by XTP/dITP diphosphohydrolase: 127416114, 127410411.
dIDP => 2'-Deoxyinosine 5'-phosphate. dIDP + H2O <=> 2'-Deoxyinosine 5'-phosphate + Orthophosphate (R10235, EC 3.6.1.64). Catalysed by U8 snoRNA-decapping enzyme: 127419383, 127420109.
Sulfate => Adenylyl sulfate. ATP + Sulfate <=> Diphosphate + Adenylyl sulfate (R00529, EC 2.7.7.4). Catalysed by 3'-phosphoadenosine 5'-phosphosulfate synthase: papss1 (127444154), 127444685, papss2b (127427176), 127411158, 127423439, 127455116.
Adenylyl sulfate => 3'-Phosphoadenylyl sulfate. ATP + Adenylyl sulfate <=> ADP + 3'-Phosphoadenylyl sulfate (R00509, EC 2.7.1.25). Catalysed by 3'-phosphoadenosine 5'-phosphosulfate synthase: papss1, 127444685, papss2b, 127411158, 127423439, 127455116.

## Compounds on the reference map, across all species
ATP; ADP; CO2; Ammonia; AMP; GDP; Glycine; DNA; GTP; RNA; Glyoxylate; 3'-Phosphoadenylyl sulfate; Adenosine 3',5'-bisphosphate; Sulfate; L-Glutamine; ITP; Urea; IDP; D-Ribose 5-phosphate; 5-Phospho-alpha-D-ribose 1-diphosphate; IMP; dATP; GMP; Adenine; Carbamoyl phosphate; dADP; Oxalate; Adenosine; Adenylyl sulfate; Guanine; Hypoxanthine; dGTP; HCO3-; Inosine; ADP-ribose; Deoxyguanosine; dAMP; dGDP; dGMP; Urate; Xanthine; Guanosine; Allantoate; Deoxyadenosine; 3',5'-Cyclic AMP; (S)-Ureidoglycolate; alpha-D-Ribose 1-phosphate; Xanthosine 5'-phosphate; XTP; Oxalureate; 3',5'-Cyclic GMP; Guanosine 3',5'-bis(diphosphate); P1,P4-Bis(5'-adenosyl)tetraphosphate; P1,P4-Bis(5'-guanosyl) tetraphosphate; dIDP; dITP; 3'-AMP; Oxamate; Xanthosine; (S)-Ureidoglycine; (R)(-)-Allantoin; (S)-Allantoin; 2',3'-Cyclic AMP; N-Formiminoglycine; 5-Phosphoribosylamine; Aminoimidazole ribotide; Adenosine tetraphosphate; Inosine 5'-tetraphosphate; N6-(1,2-Dicarboxyethyl)-AMP; 5'-Phosphoribosylglycinamide; 5-Amino-4-imidazolecarboxyamide; 5'-Phosphoribosyl-N-formylglycinamide; P1,P4-Bis(5'-xanthosyl) tetraphosphate; Guanosine 3'-diphosphate 5'-triphosphate; 2-(Formamido)-N1-(5'-phosphoribosyl)acetamidine; 1-(5'-Phosphoribosyl)-5-amino-4-imidazolecarboxamide; 1-(5'-Phosphoribosyl)-5-formamido-4-imidazolecarboxamide; 1-(5-Phospho-D-ribosyl)-5-amino-4-imidazolecarboxylate; 1-(5'-Phosphoribosyl)-5-amino-4-(N-succinocarboxamide)-imidazole; 5-Aminoimidazole; Deoxyinosine; Urate-3-ribonucleoside; 5-Ureido-4-imidazole carboxylate; 5-Amino-4-imidazole carboxylate; Acetyl adenylate; Guanosine 3'-phosphate; 2',3'-Cyclic GMP; Imidazolone; 2'-Deoxyinosine 5'-phosphate; P1,P3-Bis(5'-adenosyl) triphosphate; 5'-Benzoylphosphoadenosine; 5'-Butyrylphosphoinosine; 5-Hydroxyisourate; 5-Hydroxy-2-oxo-4-ureido-2,5-dihydro-1H-imidazole-5-carboxylate; 5-Carboxyamino-1-(5-phospho-D-ribosyl)imidazole; N6-Succino-2-amino-2'-deoxyadenylate; dZMP; dZDP; dZTP; 8-Hydroxyadenine; 2,8-Dihydroxyadenine

## Modules complete in this genome
De novo purine biosynthesis, PRPP + glutamine => IMP (M00048)
Adenine ribonucleotide biosynthesis, IMP => ADP,ATP (M00049)
Guanine ribonucleotide biosynthesis, IMP => GDP,GTP (M00050)
Deoxyribonucleotide biosynthesis, ADP/GDP/CDP/UDP => dATP/dGTP/dCTP/dUTP (M00053)
PRPP biosynthesis, ribose-5P => PRPP (M00005)
Purine degradation, xanthine => urea (M00546)
Guanine ribonucleotide degradation, GMP => Urate (M00959)
Adenine ribonucleotide degradation, AMP => Urate (M00958)

## Related pathways
Pentose phosphate pathway; Arginine biosynthesis; Alanine, aspartate and glutamate metabolism; Glycine, serine and threonine metabolism; Histidine metabolism; Glyoxylate and dicarboxylate metabolism; Thiamine metabolism; Riboflavin metabolism; Folate biosynthesis
